A KEGG organism pathway
Organism: Intrasporangium calvum (Prokaryotes > Bacteria > Actinomycetota > Intrasporangium)
Projected from a reference pathway through KEGG orthologs, so not all of it need apply to this organism.
Only part of this genome's gene assignments is listed here.

[Reactions]
* Palmitoyl-CoA => Hexadecanoic acid. Palmitoyl-CoA + H2O <=> CoA + Hexadecanoic acid (R01274, EC 3.1.2.2, 3.1.2.-). Catalysed by acyl-CoA thioesterase I: Intca_2479, Intca_2488.
* Links Stearoyl-CoA and Oleoyl-CoA. Stearoyl-CoA + NADPH + H+ + Oxygen <=> Oleoyl-CoA + NADP+ + 2 H2O (R12048, EC 1.14.19.-). Catalysed by NADPH-dependent stearoyl-CoA 9-desaturase: Intca_3066.

The pathway described above: Biosynthesis of unsaturated fatty acids - Intrasporangium calvum
KEGG pathway ica01040
Class: Metabolism > Lipid metabolism
